# beta-Lactam resistance - Acetobacterium woodii
KEGG pathway awo01501
Organism: Acetobacterium woodii (Prokaryotes > Bacteria > Clostridia > Acetobacterium)
Genes are placed on KEGG's reference pathway by orthology. The organism may not use every step.
Class: Human Diseases > Drug resistance: antimicrobial

The beta-lactam antibiotics are the most widely used group of antibiotics, which exert their effect by interfering with the structural crosslinking of peptidoglycans in bacterial cell walls. Over the past decades, a rapid increase in the number of beta-lactam-resistant clinical isolates is observed. Bacterial resistance to beta-lactam antibiotics can be achieved by any of the following strategies: producing inactivating enzymes called beta-lactamases, altering the beta-lactam targets of penicillin-binding proteins (PBPs), reducing transport of beta-lactams into the periplasmic space via changes in porins, and using the mechanisms for exclusion of beta-lactams by way of efflux pumps. Resistance may result from intrinsic properties of organisms, through gene mutations, and through plasmid- and transposon-specified genes.

Interactions and regulation (reference wiring, genes placed by orthology)
* Key: -> activation, -| inhibition, => induced expression, =| repressed expression, --- binding, -+- dissociation, ..> indirect effect, -/- lost interaction, ... state change.
* beta-Lactam antibiotics -| pbpF
* beta-Lactam antibiotics -> blaR/Awo_c33590 [blaR1]
* blaR/Awo_c33590 [blaR1] -| blaI/Awo_c33600 [blaI]

Genes
* blaR (Awo_c14440): peptidase M56 [K02172]
* Awo_c33590: putative peptidase M56, BlaR1 [K02172]
* blaI (Awo_c14450): penicillinase repressor [K02171]
* Awo_c33600: putative penicillinase repressor [K02171]
* pbpF (Awo_c21980): penicillin-binding protein PbpF [K05366; EC 2.4.99.28, 3.4.16.4]
